Organism: Methylobacterium aquaticum. Proteins placed by automatic annotation (unreviewed entries).

Member: magnesium chelatase (EC 6.6.1.1). Genes: chlI (Maq22A_c01745, A0A0C6FMQ7), VP06_32200 (A0A0J6RVZ5)
  protoporphyrin IX + Mg(2+) + ATP + H2O = Mg-protoporphyrin IX + ADP + phosphate + 3 H(+) [RHEA:13961]
Member: chlorophyllide a reductase (EC 1.3.7.15). Genes: VP06_15740 (A0A0J6V4F1)
  bacteriochlorophyllide a + 2 oxidized [2Fe-2S]-[ferredoxin] + ADP + phosphate = 3-acetyl-3-devinylchlorophyllide a + 2 reduced [2Fe-2S]-[ferredoxin] + ATP + H2O + H(+) [RHEA:48944]
  3-deacetyl-3-vinylbacteriochlorophyllide a + 2 oxidized [2Fe-2S]-[ferredoxin] + ADP + phosphate = chlorophyllide a + 2 reduced [2Fe-2S]-[ferredoxin] + ATP + H2O + H(+) [RHEA:37051]
  3-deacetyl-3-(1-hydroxyethyl)bacteriochlorophyllide a + 2 oxidized [2Fe-2S]-[ferredoxin] + ADP + phosphate = 3-devinyl-3-(1-hydroxyethyl)chlorophyllide a + 2 reduced [2Fe-2S]-[ferredoxin] + ATP + H2O + H(+) [RHEA:48948]
Member: chlorophyllide a reductase (EC 1.3.7.15). Genes: nifD (Maq22A_1p32555, A0A0C6FTG7)
  3-deacetyl-3-(1-hydroxyethyl)bacteriochlorophyllide a + 2 oxidized [2Fe-2S]-[ferredoxin] + ADP + phosphate = 3-devinyl-3-(1-hydroxyethyl)chlorophyllide a + 2 reduced [2Fe-2S]-[ferredoxin] + ATP + H2O + H(+) [RHEA:48948]
  3-deacetyl-3-vinylbacteriochlorophyllide a + 2 oxidized [2Fe-2S]-[ferredoxin] + ADP + phosphate = chlorophyllide a + 2 reduced [2Fe-2S]-[ferredoxin] + ATP + H2O + H(+) [RHEA:37051]
  bacteriochlorophyllide a + 2 oxidized [2Fe-2S]-[ferredoxin] + ADP + phosphate = 3-acetyl-3-devinylchlorophyllide a + 2 reduced [2Fe-2S]-[ferredoxin] + ATP + H2O + H(+) [RHEA:48944]
Other members. Genes: Maq22A_1p32550 (A0A0C6FK42), VP06_15735 (A0A0J6SEX9)

Pathway: bacteriochlorophyll biosynthesis (porphyrin-containing compound metabolism) in Methylobacterium aquaticum.
